# RNA processing > organelle machinery > plastidial mRNA stabilisation > ribonucleoprotein (CP31)

Organism: Chenopodium quinoa
Source: MapMan bin assignment (PLAZA 5.0)

Genes assigned to this bin (2):
- LOC110687859 (28 kDa ribonucleoprotein, chloroplastic-like)
- AUR62022090

Identifier: 16.11.2.2
Parent bin: RNA processing > organelle machinery > plastidial mRNA stabilisation
